A KEGG organism pathway
Organism: Clostridium gasigenes (Prokaryotes > Bacteria > Clostridia > Clostridium)
Projected from a reference pathway through KEGG orthologs, so not all of it need apply to this organism.

[Reaction sequence 1]
1) D-Fructose 6-phosphate + D-Glyceraldehyde 3-phosphate <=> D-Erythrose 4-phosphate + D-Xylulose 5-phosphate (R01067, EC 2.2.1.1). Catalysed by transketolase: J1C67_07290, J1C67_07295, J1C67_07810, J1C67_07815, J1C67_07890, J1C67_07895, J1C67_10780, J1C67_10785.
2) D-Erythrose 4-phosphate + D-Fructose 6-phosphate <=> Sedoheptulose 7-phosphate + D-Glyceraldehyde 3-phosphate. Sedoheptulose 7-phosphate + D-Glyceraldehyde 3-phosphate <=> D-Erythrose 4-phosphate + D-Fructose 6-phosphate (R08575, EC 2.2.1.2). Catalysed by transaldolase: fsa (J1C67_07820), fsa (J1C67_10790).
3) Sedoheptulose 7-phosphate + D-Glyceraldehyde 3-phosphate <=> D-Ribose 5-phosphate + D-Xylulose 5-phosphate (R01641, EC 2.2.1.1). Catalysed by transketolase: J1C67_07290, J1C67_07295, J1C67_07810, J1C67_07815, J1C67_07890, J1C67_07895, J1C67_10780, J1C67_10785.
4) D-Xylulose 5-phosphate <=> D-Ribulose 5-phosphate. D-Ribulose 5-phosphate <=> D-Xylulose 5-phosphate (R01529, EC 5.1.3.1). Catalysed by ribulose-phosphate 3-epimerase: J1C67_17350.
5) D-Ribulose 5-phosphate <=> D-Ribose 5-phosphate. D-Ribose 5-phosphate <=> D-Ribulose 5-phosphate (R01056, EC 5.3.1.6). Catalysed by ribose 5-phosphate isomerase B: rpiB (J1C67_03550).

[Reaction sequence 2 (genes listed for only part of it)]
1) beta-D-Glucose 6-phosphate => D-Glucono-1,5-lactone 6-phosphate. Reaction R02736 or R10907. No gene is listed for this step.
2) D-Glucono-1,5-lactone 6-phosphate => 6-Phospho-D-gluconate. D-Glucono-1,5-lactone 6-phosphate + H2O <=> 6-Phospho-D-gluconate (R02035, EC 3.1.1.31). Catalysed by 6-phosphogluconolactonase: J1C67_02000.
3) 6-Phospho-D-gluconate => D-Ribulose 5-phosphate. Reaction R01528 or R10221. No gene is listed for this step.
4) D-Ribulose 5-phosphate <=> D-Xylulose 5-phosphate. Reaction R01529 (J1C67_17350), as in step 4 of reaction sequence 1.
5) From the product of step 3: D-Ribulose 5-phosphate <=> D-Ribose 5-phosphate. Reaction R01056 (rpiB), as in step 5 of reaction sequence 1.
6) D-Ribose 5-phosphate + D-Xylulose 5-phosphate <=> Sedoheptulose 7-phosphate + D-Glyceraldehyde 3-phosphate. Reaction R01641 (J1C67_07290, J1C67_07295, J1C67_07810, J1C67_07815, J1C67_07890, J1C67_07895, J1C67_10780, J1C67_10785), as in step 3 of reaction sequence 1.
7) Sedoheptulose 7-phosphate + D-Glyceraldehyde 3-phosphate <=> D-Erythrose 4-phosphate + D-Fructose 6-phosphate. Reaction R08575 (fsa), as in step 2 of reaction sequence 1.
8) D-Erythrose 4-phosphate + D-Xylulose 5-phosphate <=> D-Fructose 6-phosphate + D-Glyceraldehyde 3-phosphate. Reaction R01067 (J1C67_07290, J1C67_07295, J1C67_07810, J1C67_07815, J1C67_07890, J1C67_07895, J1C67_10780, J1C67_10785), as in step 1 of reaction sequence 1.
9) D-Fructose 6-phosphate <=> alpha-D-Glucose 6-phosphate. alpha-D-Glucose 6-phosphate <=> D-Fructose 6-phosphate (R13199, EC 5.3.1.9). Catalysed by glucose-6-phosphate isomerase: J1C67_04000.
10) alpha-D-Glucose 6-phosphate <=> beta-D-Glucose 6-phosphate (R02739, EC 5.3.1.9). Catalysed by glucose-6-phosphate isomerase: J1C67_04000.

[Reaction sequence 3 (genes listed for only part of it)]
1) D-Ribulose 5-phosphate + Formaldehyde <=> D-arabino-Hex-3-ulose 6-phosphate. Reaction R05338. No gene is listed for this step.
2) D-arabino-Hex-3-ulose 6-phosphate <=> D-Fructose 6-phosphate. Reaction R05339. No gene is listed for this step.
3) D-Fructose 6-phosphate => D-Fructose 1,6-bisphosphate. ATP + D-Fructose 6-phosphate <=> ADP + D-Fructose 1,6-bisphosphate (R00756, EC 2.7.1.11). Catalysed by 6-phosphofructokinase 1: pfkA (J1C67_07610); ATP-dependent phosphofructokinase / diphosphate-dependent phosphofructokinase: J1C67_01195, J1C67_13320.
4) D-Fructose 1,6-bisphosphate <=> D-Glyceraldehyde 3-phosphate. D-Fructose 1,6-bisphosphate <=> Glycerone phosphate + D-Glyceraldehyde 3-phosphate (R01068, EC 4.1.2.13). Catalysed by fructose-bisphosphate aldolase, class II: fba (J1C67_10380).

[Further reactions]
- 2-Dehydro-3-deoxy-6-phospho-D-gluconate <=> D-Glyceraldehyde 3-phosphate + Pyruvate (R05605, EC 4.1.2.14). Catalysed by 2-dehydro-3-deoxyphosphogluconate aldolase / (4S)-4-hydroxy-2-oxoglutarate aldolase: J1C67_17880.
- D-Ribose 5-phosphate <=> 5-Phospho-alpha-D-ribose 1-diphosphate. ATP + D-Ribose 5-phosphate <=> AMP + 5-Phospho-alpha-D-ribose 1-diphosphate (R01049, EC 2.7.6.1). Catalysed by ribose-phosphate pyrophosphokinase: J1C67_05290, J1C67_18135.
- 2-Dehydro-3-deoxy-D-gluconate => 2-Dehydro-3-deoxy-6-phospho-D-gluconate. ATP + 2-Dehydro-3-deoxy-D-gluconate <=> ADP + 2-Dehydro-3-deoxy-6-phospho-D-gluconate (R01541, EC 2.7.1.45). Catalysed by 2-dehydro-3-deoxygluconokinase: J1C67_17875.
- D-Glyceraldehyde 3-phosphate => 3-Phospho-D-glycerate. D-Glyceraldehyde 3-phosphate + NADP+ + H2O <=> 3-Phospho-D-glycerate + NADPH + H+ (R01058, EC 1.2.1.9). Catalysed by glyceraldehyde-3-phosphate dehydrogenase (NADP+): J1C67_12870.
- D-Fructose 6-phosphate <=> D-Fructose 1,6-bisphosphate. Diphosphate + D-Fructose 6-phosphate <=> Orthophosphate + D-Fructose 1,6-bisphosphate (R00764, EC 2.7.1.90). Catalysed by ATP-dependent phosphofructokinase / diphosphate-dependent phosphofructokinase: J1C67_01195, J1C67_13320.
- D-Fructose 1,6-bisphosphate => D-Fructose 6-phosphate. D-Fructose 1,6-bisphosphate + H2O <=> D-Fructose 6-phosphate + Orthophosphate (R00762, EC 3.1.3.11). Catalysed by fructose-1,6-bisphosphatase III: J1C67_07715.
- alpha-D-Glucose 6-phosphate <=> beta-D-Fructose 6-phosphate (R02740, EC 5.3.1.9). Catalysed by glucose-6-phosphate isomerase: J1C67_04000.
- D-Ribose <=> D-Ribose 5-phosphate. ATP + D-Ribose <=> ADP + D-Ribose 5-phosphate (R01051, EC 2.7.1.15). Catalysed by ribokinase: rbsK (J1C67_02355).
- alpha-D-Ribose 1-phosphate <=> D-Ribose 5-phosphate (R01057, EC 5.4.2.2, 5.4.2.7). Catalysed by phosphoglucomutase: J1C67_14290; phosphopentomutase: J1C67_11115.
- 2-Deoxy-D-ribose 1-phosphate <=> 2-Deoxy-D-ribose 5-phosphate (R02749, EC 5.4.2.7). Catalysed by phosphopentomutase: J1C67_11115.
- 2-Deoxy-D-ribose 5-phosphate <=> D-Glyceraldehyde 3-phosphate. 2-Deoxy-D-ribose 5-phosphate <=> D-Glyceraldehyde 3-phosphate + Acetaldehyde (R01066, EC 4.1.2.4). Catalysed by deoxyribose-phosphate aldolase: deoC (J1C67_00700), deoC (J1C67_06785), deoC (J1C67_07805).
- Deoxyribose <=> 2-Deoxy-D-ribose 5-phosphate. 2-Deoxy-D-ribose 5-phosphate + ADP <=> Deoxyribose + ATP (R02750, EC 2.7.1.15). Catalysed by ribokinase: rbsK.

[Other genes on the map]
- J1C67_13630: beta-propeller fold lactonase family protein

Name of this pathway: Pentose phosphate pathway - Clostridium gasigenes
KEGG pathway cgas00030
Class: Metabolism > Carbohydrate metabolism

[Modules complete in this genome]
- PRPP biosynthesis, ribose-5P => PRPP (M00005)
- Pentose phosphate pathway, non-oxidative phase, fructose-6P => ribose-5P (M00007)
